Vesicle trafficking > post-Golgi trafficking > vesicle tethering > RAB-GTPase guanyl-nucleotide exchange
Carpinus fangiana, MapMan bin assignment (PLAZA 5.0)

Identifier: 22.3.4.3
Parent bin: Vesicle trafficking > post-Golgi trafficking > vesicle tethering
Child terms with annotated genes: Vesicle trafficking > post-Golgi trafficking > vesicle tethering > RAB-GTPase guanyl-nucleotide exchange > RAB-H1 GTPase nucleotide exchange factor (LOT) (2)

Vesicle trafficking > post-Golgi trafficking > vesicle tethering > RAB-GTPase guanyl-nucleotide exchange > RAB-H1 GTPase nucleotide exchange factor (LOT) (2):
- Cfa022165
- Cfa022169
